1,6-anhydro-N-acetylmuramate degradation in Pseudomonas trivialis

Class: Amino-sugar metabolism. Proteins placed by automatic annotation (unreviewed entries).

Member: anhydro-N-acetylmuramic acid kinase (EC 2.7.1.170). Genes: anmK (AA957_17300, A0A0H5ACP9)
  1,6-anhydro-N-acetyl-beta-muramate + ATP + H2O = N-acetyl-D-muramate 6-phosphate + ADP + H(+) [RHEA:24952]
